Organism: Jeotgalicoccus saudimassiliensis. Proteins placed by automatic annotation (unreviewed entries).

Sub-pathway: UDP from UMP (UMPK route)
Step 1 of 1: UMP kinase (EC 2.7.4.22). Genes: pyrH (BN1048_00529, A0A078M4C9)
  UMP + ATP = UDP + ADP [RHEA:24400]

Sub-pathway: CTP from UDP
Step 2 of 2: CTP synthase (glutamine hydrolyzing) (EC 6.3.4.2). Genes: pyrG (BN1048_02022, A0A078M748)
  UTP + L-glutamine + ATP + H2O = CTP + L-glutamate + ADP + phosphate + 2 H(+) [RHEA:26426]
  L-glutamine + H2O = L-glutamate + NH4(+) [RHEA:15889]
  UTP + NH4(+) + ATP = CTP + ADP + phosphate + 2 H(+) [RHEA:16597]

Pathway: CTP biosynthesis via de novo pathway (pyrimidine metabolism) in Jeotgalicoccus saudimassiliensis.
